MapMan bin: Solute transport > carrier-mediated transport > APC superfamily > AAAP family
Species: Prasinoderma coloniale
Database: MapMan bin assignment (PLAZA 5.0)
Identifier: 24.2.3.4
Parent bin: Solute transport > carrier-mediated transport > APC superfamily
Child terms with annotated genes: Solute transport > carrier-mediated transport > APC superfamily > AAAP family > amino acid transporter (ANT) (1); Solute transport > carrier-mediated transport > APC superfamily > AAAP family > solute transporter (AAAP) (2)

Solute transport > carrier-mediated transport > APC superfamily > AAAP family > amino acid transporter (ANT) (1):
PRCOL_00001319

Solute transport > carrier-mediated transport > APC superfamily > AAAP family > solute transporter (AAAP) (2):
PRCOL_00001700, PRCOL_00005027
